MapMan bin: Solute transport > porins > voltage-gated anion channel (VDAC)
Species: Oryza sativa ssp. japonica
Database: MapMan bin assignment (PLAZA 5.0)
Identifier: 24.4.1
Parent bin: Solute transport > porins

Genes assigned to this bin (6):
- LOC4325576 (mitochondrial outer membrane protein porin 4)
- LOC4327665 (mitochondrial outer membrane protein porin 3-like)
- LOC4331551 (mitochondrial outer membrane protein porin 6-like)
- LOC4331978 (mitochondrial outer membrane protein porin 5-like)
- LOC4339446 (mitochondrial outer membrane protein porin 2-like)
- LOC4346851 (mitochondrial outer membrane protein porin 1-like)
